Organism: Zea mays CML333
Source: MaizeGDB_E2P2_CML333 E2P2 pathway table (computationally predicted pathway/genome database)

Steps:
1. acetyl-CoA + L-glutamate => N-acetyl-L-glutamate + coenzyme A + H+ (EC 2.3.1.1)
   enzyme: amino-acid N-acetyltransferase, encoded by Zm00026ab012600, Zm00026ab090560, Zm00026ab222080, Zm00026ab286430, Zm00026ab287030, Zm00026ab329300, Zm00026ab357370, Zm00026ab406780
2. N-acetyl-L-glutamate + ATP => N-acetylglutamyl-phosphate + ADP (EC 2.7.2.8)
   enzyme: acetylglutamate kinase, encoded by Zm00026ab074440, Zm00026ab188080
3. H+ + N-acetylglutamyl-phosphate + NADPH => N-acetyl-L-glutamate 5-semialdehyde + NADP+ + phosphate (EC 1.2.1.38)
   enzyme: N-acetyl-gamma-glutamyl-phosphate reductase, encoded by Zm00026ab051770
4. L-glutamate + N-acetyl-L-glutamate 5-semialdehyde <=> N-acetyl-L-ornithine + 2-oxoglutarate (EC 2.6.1.11)
   enzyme: acetylornithine transaminase, encoded by Zm00026ab268110, Zm00026ab268160
5. N-acetyl-L-ornithine + H2O => L-ornithine + acetate (EC 3.5.1.16)
   enzyme: acetylornithine deacetylase, encoded by Zm00026ab253660, Zm00026ab328140, Zm00026ab386150

Genes (16): Zm00026ab012600, Zm00026ab090560, Zm00026ab222080, Zm00026ab286430, Zm00026ab287030, Zm00026ab329300, Zm00026ab357370, Zm00026ab406780, Zm00026ab074440, Zm00026ab188080, Zm00026ab051770, Zm00026ab268110, Zm00026ab268160, Zm00026ab253660, Zm00026ab328140, Zm00026ab386150

Pathway name: L-ornithine biosynthesis I

Identifier: GLUTORN-PWY
Pathway class: L-Ornithine Biosynthesis
Part of: L-arginine biosynthesis I (via L-ornithine)
Evidence in the reference record: experimental

Summary (from the reference record of this pathway):
The non-protein amino acid ornithine is an important precursor involved in the biosynthesis of several compounds including arginine and proline, and polyamines. In plants ornithine is believed to be synthesized from glutamate via acetylated intermediates [PMID 16122935]. Two alternative routes have been proposed, the liner pathway (depicted here), and the cyclic pathway (arginine biosynthesis II (acetyl cycle)). In the linear pathway, acetylornithine deacetylase (NAOD) is required for releasing ornithine from acetylornithine in the last step. NAOD activity has not been reported in plants however putative acetylornithine deacetlyase coding genes exist in plants [PMID 16122935].
